Organism: Solanum lycopersicum
Source: MapMan bin assignment (MapMan store resource 539)

Genes assigned to this bin (19):
LOC101249004 Solyc01g007010 LOC101265502 LOC101243947 Solyc01g007030 Solyc01g007040 LOC101262803 LOC101247100 LOC101261019 LOC101261465 Solyc01g080920 Solyc01g005160 LOC101246503 LOC101256004 Solyc01g007020 LOC101248322 Solyc04g077610 LOC101262343 LOC101268603

MapMan bin: Protein homeostasis > ubiquitin-proteasome system > ubiquitin-fold protein conjugation > ubiquitin conjugation (ubiquitylation) > ubiquitin-ligase E3 activities > U-Box E3 ligase activities > group-III ligase
Identifier: 19.2.2.1.4.2.2
Parent bin: Protein homeostasis > ubiquitin-proteasome system > ubiquitin-fold protein conjugation > ubiquitin conjugation (ubiquitylation) > ubiquitin-ligase E3 activities > U-Box E3 ligase activities
